# Cell cycle organisation > cytokinesis > cell-plate formation > cell-plate-SNARE assembly protein (SEC11/KEULE)

Organism: Solanum lycopersicum
Source: MapMan bin assignment (PLAZA 5.0)

Genes assigned to this bin (2):
- LOC101263140 (SNARE-interacting protein KEULE)
- Solyc01g091300.3

Identifier: 13.4.2.4
Parent bin: Cell cycle organisation > cytokinesis > cell-plate formation
